# Ascorbate and aldarate metabolism - Staphylococcus xylosus SMQ-121
KEGG pathway sxl00053
Organism: Staphylococcus xylosus SMQ-121 (Prokaryotes > Bacteria > Bacilli > Staphylococcus)
The steps and any description are KEGG's general ones. This genome's genes are matched to them by orthology.
Class: Metabolism > Carbohydrate metabolism

Reactions:
beta-D-Glucuronoside => D-Glucuronate. H2O + beta-D-Glucuronoside <=> D-Glucuronate + Alcohol (R01478, EC 3.2.1.31). Catalysed by beta-glucuronidase: SXYLSMQ121_0441.
Ascorbate => L-Ascorbate 6-phosphate. Protein N(pi)-phospho-L-histidine + Ascorbate <=> Protein histidine + L-Ascorbate 6-phosphate (R07671, EC 2.7.1.194). Catalysed by ascorbate PTS system EIIA or EIIAB component: SXYLSMQ121_0262; ascorbate PTS system EIIB component: SXYLSMQ121_0263; ascorbate PTS system EIIC component: SXYLSMQ121_0264.
L-Ribulose 5-phosphate <=> D-Xylulose 5-phosphate (R05850, EC 5.1.3.4). Catalysed by L-ribulose-5-phosphate 4-epimerase: SXYLSMQ121_0132.
D-Glucuronolactone <=> D-Glucarate. D-Glucuronolactone + NAD+ + 2 H2O <=> D-Glucarate + NADH + H+ (R02957, EC 1.2.1.3). Catalysed by aldehyde dehydrogenase (NAD+): SXYLSMQ121_0796, SXYLSMQ121_2440.
2,5-Dioxopentanoate <=> 2-Oxoglutarate. 2,5-Dioxopentanoate + NADP+ + H2O <=> 2-Oxoglutarate + NADPH + H+ (R00264, EC 1.2.1.3). Catalysed by aldehyde dehydrogenase (NAD+): SXYLSMQ121_0796, SXYLSMQ121_2440.
